Glutathione metabolism in Bipolaris sorokiniana
Subsystem of Bipolaris_sorokiniana_COBRApy_compatible (JorgeAEP/JorgeEspejel_MasterThesis), a genome-scale metabolic model of Bipolaris sorokiniana. It holds 29 reactions and 27 genes.

1. isocitrate:NADP+ oxidoreductase (decarboxylating), EC 1.1.1.42
   NADP+ + Isocitrate <-> NADPH + CO2 + 2-Oxoglutarate + H+  (system)
   Genes: COCSADRAFT_132669
   Note: Included by getKEGGModelForOrganism (using HMMs)

2. L-ascorbate:hydrogen-peroxide oxidoreductase, EC 1.11.1.11
   Hydrogen peroxide + Ascorbate <-> 2 H2O + Dehydroascorbate  (system)
   Genes: COCSADRAFT_193458
   Note: Included by getKEGGModelForOrganism (using HMMs)

3. L-ornithine carboxy-lyase (putrescine-forming), EC 4.1.1.17
   L-Ornithine <-> CO2 + Putrescine  (system)
   Genes: COCSADRAFT_173450
   Note: Included by getKEGGModelForOrganism (using HMMs)

4. S-adenosylmethioninamine:putrescine 3-aminopropyltransferase, EC 2.5.1.16
   Putrescine + S-Adenosylmethioninamine <-> 5'-Methylthioadenosine + Spermidine  (system)
   Genes: COCSADRAFT_188437 or COCSADRAFT_102852
   Note: Included by getKEGGModelForOrganism (using HMMs)

5. S-adenosylmethioninamine:spermidine 3-aminopropyltransferase, EC 2.5.1.22
   Spermidine + S-Adenosylmethioninamine <-> 5'-Methylthioadenosine + Spermine  (system)
   Genes: COCSADRAFT_102852
   Note: Included by getKEGGModelForOrganism (using HMMs)

6. 6-phospho-D-gluconate:NADP+ 2-oxidoreductase (decarboxylating), EC 1.1.1.44, 1.1.1.351
   NADP+ + 6-Phospho-D-gluconate <-> NADPH + CO2 + H+ + D-Ribulose 5-phosphate  (system)
   Genes: COCSADRAFT_34904
   Note: Included by getKEGGModelForOrganism (using HMMs)

7. beta-D-glucose-6-phosphate:NADP+ 1-oxoreductase, EC 1.1.1.49, 1.1.1.363
   NADP+ + beta-D-Glucose 6-phosphate <-> NADPH + H+ + D-Glucono-1,5-lactone 6-phosphate  (system)
   Genes: COCSADRAFT_34503
   Note: Included by getKEGGModelForOrganism (using HMMs)

8. trypanathione:NADP+ oxidoreductase, EC 1.8.1.12
   NADP+ + Trypanothione <-> NADPH + H+ + Trypanothione disulfide  (system)
   Genes: COCSADRAFT_100341
   Note: Included by getKEGGModelForOrganism (using HMMs)

9. bis(glutathionyl)spermine:NADP+ oxidoreductase, EC 1.8.1.12
   NADPH + H+ + Bis(glutathionyl)spermine disulfide -> NADP+ + Bis(glutathionyl)spermine  (system)
   Genes: COCSADRAFT_100341
   Note: Included by getKEGGModelForOrganism (using HMMs)

10. homotrypanothione:NADP+ oxidoreductase, EC 1.8.1.12
   NADPH + H+ + Homotrypanothione disulfide -> NADP+ + Homotrypanothione  (system)
   Genes: COCSADRAFT_100341
   Note: Included by getKEGGModelForOrganism (using HMMs)

11. S-adenosylmethioninamine:cadaverine 3-aminopropyltransferase, EC 2.5.1.16
   S-Adenosylmethioninamine + Cadaverine -> 5'-Methylthioadenosine + Aminopropylcadaverine  (system)
   Genes: COCSADRAFT_188437 or COCSADRAFT_102852
   Note: Included by getKEGGModelForOrganism (using HMMs)

12. trypanothione:hydroperoxide oxidoreductase, EC 1.11.1.-
   Trypanothione + ROOH -> H2O + ROH + Trypanothione disulfide  (system)
   Genes: COCSADRAFT_25013
   Note: Included by getKEGGModelForOrganism (using HMMs)

13. tryparedoxin:hydroperoxide oxidoreductase, EC 1.11.1.-
   ROOH + Tryparedoxin <-> H2O + ROH + Tryparedoxin disulfide  (system)
   Genes: COCSADRAFT_102605 or COCSADRAFT_25013
   Note: Included by getKEGGModelForOrganism (using HMMs)

14. glutathione:hydroperoxide oxidoreductase, EC 1.11.1.27
   2 Glutathione + ROOH <-> H2O + Glutathione disulfide + ROH  (system)
   Genes: COCSADRAFT_35542 or COCSADRAFT_84739
   Note: Included by getKEGGModelForOrganism (using HMMs)

15. glutathione:NADP+ oxidoreductase, EC 1.8.1.7
   NADP+ + 2 Glutathione <-> NADPH + H+ + Glutathione disulfide  (system)
   Genes: COCSADRAFT_100341
   Note: Included by getKEGGModelForOrganism (using HMMs)

16. glutathione:hydrogen-peroxide oxidoreductase, EC 1.11.1.9
   Hydrogen peroxide + 2 Glutathione <-> 2 H2O + Glutathione disulfide  (system)
   Genes: COCSADRAFT_102605
   Note: Included by getKEGGModelForOrganism (using HMMs)

17. 2'-deoxyribonucleoside-diphosphate:tryparedoxin-disulfide 2'-oxidoreductase, EC 1.17.4.1
   H2O + 2'-Deoxyribonucleoside diphosphate + Tryparedoxin disulfide <-> Ribonucleoside diphosphate + Tryparedoxin  (system)
   Genes: COCSADRAFT_33284 or COCSADRAFT_181130
   Note: Included by getKEGGModelForOrganism (using HMMs)

18. 2'-deoxyribonucleoside-diphosphate:trypanothione-disulfide 2'-oxidoreductase, EC 1.17.4.1
   Trypanothione + Ribonucleoside diphosphate -> H2O + Trypanothione disulfide + 2'-Deoxyribonucleoside diphosphate  (system)
   Genes: COCSADRAFT_33284 or COCSADRAFT_181130
   Note: Included by getKEGGModelForOrganism (using HMMs)

19. 5-oxo-L-proline amidohydrolase (ATP-hydrolysing), EC 3.5.2.9
   2 H2O + ATP + 5-Oxoproline <-> ADP + Orthophosphate + L-Glutamate  (system)
   Genes: COCSADRAFT_37441
   Note: Included by getKEGGModelForOrganism (using HMMs)

20. glutathione gamma-glutamylaminopeptidase, EC 3.4.19.13
   H2O + Glutathione <-> L-Glutamate + Cys-Gly  (system)
   Genes: COCSADRAFT_147404 or COCSADRAFT_349745
   Note: Included by getKEGGModelForOrganism (using HMMs)

21. L-glutamate:L-cysteine gamma-ligase (ADP-forming), EC 6.3.2.2
   ATP + L-Glutamate + L-Cysteine <-> ADP + Orthophosphate + gamma-L-Glutamyl-L-cysteine  (system)
   Genes: COCSADRAFT_348445 or COCSADRAFT_194314
   Note: Included by getKEGGModelForOrganism (using HMMs)

22. gamma-L-glutamyl-L-cysteine:glycine ligase (ADP-forming), EC 6.3.2.3
   ATP + Glycine + gamma-L-Glutamyl-L-cysteine <-> ADP + Orthophosphate + Glutathione  (system)
   Genes: COCSADRAFT_34374
   Note: Included by getKEGGModelForOrganism (using HMMs)

23. glutathione:L-amino-acid 5-glutamyltransferase, EC 2.3.2.2
   Glutathione + L-Amino acid <-> Cys-Gly + (5-L-Glutamyl)-L-amino acid  (system)
   Genes: COCSADRAFT_147404 or COCSADRAFT_349745
   Note: Included by getKEGGModelForOrganism (using HMMs)

24. L-cysteinylglycine dipeptidase, EC 3.4.11.1, 3.4.11.2, 3.4.11.23, 3.4.13.-
   H2O + Cys-Gly <-> Glycine + L-Cysteine  (system)
   Genes: COCSADRAFT_95012 or COCSADRAFT_41108 or COCSADRAFT_98899
   Note: Included by getKEGGModelForOrganism (using HMMs)

25. rxn12003, EC 3.4.11.1, 3.4.11.2, 3.4.11.23, 3.4.13.-
   H2O + R-S-Cysteinylglycine <-> Glycine + S-Substituted L-cysteine  (system)
   Genes: COCSADRAFT_95012 or COCSADRAFT_41108 or COCSADRAFT_98899
   Note: Included by getKEGGModelForOrganism (using HMMs)

26. gamma-L-glutamyl-L-cysteine gamma-glutamyl cyclotransferase (5-oxoproline-forming), EC 4.3.2.9
   gamma-L-Glutamyl-L-cysteine <-> L-Cysteine + 5-Oxoproline  (system)
   Genes: COCSADRAFT_359205
   Note: Included by getKEGGModelForOrganism (using HMMs)

27. glutathione gamma-glutamyl cyclotransferase (5-oxoproline-forming), EC 4.3.2.7
   Glutathione <-> Cys-Gly + 5-Oxoproline  (system)
   Genes: COCSADRAFT_359205
   Note: Included by getKEGGModelForOrganism (using HMMs)

28. RX:glutathione R-transferase, EC 2.5.1.18
   Glutathione + RX <-> Halide + R-S-Glutathione  (system)
   Genes: COCSADRAFT_175915 or COCSADRAFT_35747 or COCSADRAFT_37703
   Note: Included by getKEGGModelForOrganism (using HMMs)

29. (5-glutamyl)-peptide:amino-acid 5-glutamyltransferase, EC 2.3.2.2
   H2O + R-S-Glutathione <-> L-Glutamate + R-S-Cysteinylglycine  (system)
   Genes: COCSADRAFT_147404 or COCSADRAFT_349745
   Note: Included by getKEGGModelForOrganism (using HMMs)